Pathway: Glycosaminoglycan degradation - Lineus longissimus (bootlace worm)
KEGG pathway llon00531
Organism: Lineus longissimus (bootlace worm) (Eukaryotes > Animals > other Protostomes > Ribbon worms)
Derived from the reference map by orthology, which does not show that the pathway is active here.
Class: Metabolism > Glycan biosynthesis and metabolism

## Heparan sulfate degradation (module M00078, complete in this genome)
1) Heparan sulfate <=> (GlcA)2 (GlcN)1 (GlcNAc)1 (LIdoA)1 (S)4. Heparan sulfate + H2O <=> Heparan sulfate + G13034 (R07811, EC 3.2.1.166). Catalysed by heparanase: 135486856.
2) (GlcA)2 (GlcN)1 (GlcNAc)1 (LIdoA)1 (S)4 => (GlcA)2 (GlcN)1 (GlcNAc)1 (LIdoA)1 (S)3. G13034 + H2O <=> G13035 + Sulfate (R07812, EC 3.1.6.13). Catalysed by iduronate 2-sulfatase: 135494536.
3) (GlcA)2 (GlcN)1 (GlcNAc)1 (LIdoA)1 (S)3 => (GlcA)2 (GlcN)1 (GlcNAc)1 (S)3. G13035 + H2O <=> G13036 + L-Iduronic acid (R07813, EC 3.2.1.76). Catalysed by L-iduronidase: 135489314.
4) (GlcA)2 (GlcN)1 (GlcNAc)1 (S)3 => (GlcA)2 (GlcN)1 (GlcNAc)1 (S)2. G13036 + H2O <=> G13037 + Sulfate (R07814, EC 3.10.1.1). Catalysed by N-sulfoglucosamine sulfohydrolase: 135487984.
5) (GlcA)2 (GlcN)1 (GlcNAc)1 (S)2 => (GlcA)2 (GlcNAc)2 (S)2. Acetyl-CoA + G13037 <=> CoA + G13038 (R07815, EC 2.3.1.78). Catalysed by heparan-alpha-glucosaminide N-acetyltransferase: 135494698.
6) (GlcA)2 (GlcNAc)2 (S)2 => (GlcA)2 (GlcNAc)1 (S)2. G13038 + H2O <=> G13039 + N-Acetyl-D-glucosamine (R07816, EC 3.2.1.50). Catalysed by alpha-N-acetylglucosaminidase: 135487098.
7) (GlcA)2 (GlcNAc)1 (S)2 => (GlcA)2 (GlcNAc)1 (S)1. Reaction R07817. No gene is listed for this step.
8) (GlcA)2 (GlcNAc)1 (S)1 => (GlcA)1 (GlcNAc)1 (S)1. G13040 + H2O <=> G09660 + D-Glucuronate (R07818, EC 3.2.1.31). Catalysed by beta-glucuronidase: 135483312.
9) (GlcA)1 (GlcNAc)1 (S)1 => (GlcA)1 (GlcNAc)1. G09660 + H2O <=> G02632 + Sulfate (R07819, EC 3.1.6.14). Catalysed by N-acetylglucosamine-6-sulfatase: 135491193.

## Dermatan sulfate degradation (module M00076, complete in this genome)
1) Dermatan sulfate => (GalNAc)2 (GlcA)1 (LIdoA)1 (S)3. Reaction R07820. No gene is listed for this step.
2) (GalNAc)2 (GlcA)1 (LIdoA)1 (S)3 => (GalNAc)2 (GlcA)1 (LIdoA)1 (S)2. G13041 + H2O <=> G13042 + Sulfate (R07821, EC 3.1.6.13). Catalysed by iduronate 2-sulfatase: 135494536.
3) (GalNAc)2 (GlcA)1 (LIdoA)1 (S)2 => (GalNAc)2 (GlcA)1 (S)2. G13042 + H2O <=> G12336 + L-Iduronic acid (R07822, EC 3.2.1.76). Catalysed by L-iduronidase: 135489314.
4) (GalNAc)2 (GlcA)1 (S)2 => (GalNAc)2 (GlcA)1 (S)1. G12336 + H2O <=> G13043 + Sulfate (R07823, EC 3.1.6.12). Catalysed by arylsulfatase B: 135484439, 135485451, 135493648, 135493713, 135496072, 135497016, 135498277, 135498714, 135499794.
5) (GalNAc)2 (GlcA)1 (S)1 => DWA-2. G13043 + H2O <=> DWA-2 + N-Acetylgalactosamine (R07824, EC 3.2.1.35). Catalysed by hyaluronoglucosaminidase: 135496708.

## Keratan sulfate degradation (module M00079, partly present)
1) Keratan sulfate => (Gal)2 (GlcNAc)2 (S)3. Reaction R07805. No gene is listed for this step.
2) (Gal)2 (GlcNAc)2 (S)3 => (Gal)2 (GlcNAc)2 (S)2. Reaction R07806. No gene is listed for this step.
3) (Gal)2 (GlcNAc)2 (S)2 => (Gal)1 (GlcNAc)2 (S)2. G01977 + H2O <=> G13073 + D-Galactose (R07807, EC 3.2.1.23). Catalysed by beta-galactosidase: 135500818.
4) (Gal)1 (GlcNAc)2 (S)2 => (Gal)1 (GlcNAc)2 (S)1. G13073 + H2O <=> G13074 + Sulfate (R07808, EC 3.1.6.14). Catalysed by N-acetylglucosamine-6-sulfatase: 135491193.
5) (Gal)1 (GlcNAc)2 (S)1 => (Gal)1 (GlcNAc)1 (S)1. G13074 + H2O <=> G01391 + N-Acetyl-D-glucosamine (R07809, EC 3.2.1.52). Catalysed by hexosaminidase: 135492517, 135495384, 135501550.
Alternative to steps 4-5: (Gal)1 (GlcNAc)2 (S)2 => (Gal)1 (GlcNAc)1 (S)1. G13073 + H2O <=> G01391 + N-Acetyl-D-glucosamine 6-sulfate (R07810, EC 3.2.1.52). Catalysed by hexosaminidase: 135492517, 135495384, 135501550.

## Further reactions
(GalNAc)2 (GlcA)1 (S)2 => DWA-2. G12336 + H2O <=> DWA-2 + N-Acetylgalactosamine 4-sulfate (R07825, EC 3.2.1.35). Catalysed by hyaluronoglucosaminidase: 135496708.
Hyaluronic acid => (GlcA)2 (GlcNAc)2. Hyaluronic acid + H2O <=> Hyaluronic acid + G00526 (R10905, EC 3.2.1.35). Catalysed by hyaluronoglucosaminidase: 135496708.
(GlcA)2 (GlcNAc)2 => (GlcA)1 (GlcNAc)2. G00526 + H2O <=> G00711 + D-Glucuronate (R10830, EC 3.2.1.31). Catalysed by beta-glucuronidase: 135483312.

## Modules complete in this genome
Dermatan sulfate degradation (M00076)
Heparan sulfate degradation (M00078)
